Heme biosynthesis in Halobacteriovorax marinus SJ

Genome GCF_000210915.2 (Bdellovibrionota); 11 of 14 orthologous groups present.

- GlnS, Glutamyl-tRNA synthetase (COG0008; EC 6.1.1.17): BMS_RS04760 (WP_052590575.1, 275 aa), BMS_RS05765 (WP_044557337.1, 569 aa), BMS_RS05770 (WP_014243862.1, 475 aa)
- HemA, Glutamyl-tRNA reductase (COG0373; EC 1.2.1.70): BMS_RS09670 (WP_014244629.1, 307 aa)
- HemL, Glutamate-1-semialdehyde aminotransferase (COG0001; EC 5.4.3.8): BMS_RS09680 (WP_014244631.1, 422 aa)
- HemB, Delta-aminolevulinic acid dehydratase (porphobilinogen synthase) (COG0113; EC 4.2.1.24): BMS_RS07285 (WP_014244166.1, 327 aa)
- HemC, Porphobilinogen deaminase (COG0181; EC 2.5.1.61): BMS_RS16980 (WP_014244630.1, 512 aa)
- HemE, Uroporphyrinogen-III decarboxylase (COG0407; EC 4.1.1.37): BMS_RS09695 (WP_014244634.1, 345 aa)
- HemF, Coproporphyrinogen III oxidase, oxygen-dependent (COG0408; EC 1.3.3.3): BMS_RS05920 (WP_014243892.1, 297 aa)
- HemN, Coproporphyrinogen III oxidase, SAM-dependent (COG0635; EC 1.3.98.3): BMS_RS09700 (WP_014244635.1, 430 aa), BMS_RS15485 (WP_014245766.1, 373 aa)
- HemY, Protoporphyrinogen IX oxidase (COG1232; EC 1.3.3.4): BMS_RS13780 (WP_014245435.1, 416 aa)
- HemJ, Protoporphyrinogen oxidase HemJ (COG1981; EC 1.3.99.-): BMS_RS02145 (WP_014243144.1, 178 aa)
- HemH, Protoheme ferro-lyase (ferrochelatase) (COG0276; EC 4.99.1.1): BMS_RS17505 (WP_014244726.1, 817 aa)
Not found in this genome: HemD (COG1587), FldA (COG0716), CysG2 (COG1648)
